Selenocysteinyl-tRNA(Sec) biosynthesis in Ligilactobacillus salitolerans

Class: Aminoacyl-tRNA biosynthesis. Proteins placed by automatic annotation (unreviewed entries).

Sub-pathway: L-seryl-tRNA(Sec) from L-serine and tRNA(Sec)
Step 1 of 1: serine--tRNA ligase (EC 6.1.1.11). Genes: serS (LFYK43_22990, A0A401IWB4)
  tRNA(Ser) + L-serine + ATP = L-seryl-tRNA(Ser) + AMP + diphosphate + H(+) [RHEA:12292]
  tRNA(Sec) + L-serine + ATP = L-seryl-tRNA(Sec) + AMP + diphosphate + H(+) [RHEA:42580]
